Fructose and mannose metabolism - Streptomyces koelreuteriae
KEGG pathway skg00051
Organism: Streptomyces koelreuteriae (Prokaryotes > Bacteria > Actinomycetota > Streptomyces)
The steps and any description are KEGG's general ones. This genome's genes are matched to them by orthology.
Class: Metabolism > Carbohydrate metabolism

GDP-Man biosynthesis, Fru-6P => GDP-Man (module M01000, complete in this genome):
1. D-Fructose 6-phosphate <=> D-Mannose 6-phosphate. D-Mannose 6-phosphate <=> D-Fructose 6-phosphate (R00772, EC 5.3.1.8). Catalysed by mannose-6-phosphate isomerase: manA (KJK29_22895).
2. D-Mannose 6-phosphate <=> D-Mannose 1-phosphate (R01818, EC 5.4.2.8). Catalysed by phosphomannomutase: KJK29_12795, KJK29_22880; mannose-1-phosphate guanylyltransferase / phosphomannomutase: KJK29_32520.
3. D-Mannose 1-phosphate => GDP-mannose. GTP + D-Mannose 1-phosphate <=> Diphosphate + GDP-mannose (R00885, EC 2.7.7.13). Catalysed by mannose-1-phosphate guanylyltransferase: KJK29_22825; mannose-1-phosphate guanylyltransferase / phosphomannomutase: KJK29_32520.

Further reactions:
  D-Fructose => D-Fructose 6-phosphate. ATP + D-Fructose <=> ADP + D-Fructose 6-phosphate (R00760, EC 2.7.1.4). Catalysed by fructokinase: KJK29_29315.
  D-Fructose 6-phosphate => D-Fructose 1,6-bisphosphate. ATP + D-Fructose 6-phosphate <=> ADP + D-Fructose 1,6-bisphosphate (R00756, EC 2.7.1.11). Catalysed by ATP-dependent phosphofructokinase / diphosphate-dependent phosphofructokinase: KJK29_10650, KJK29_28310, KJK29_33395.
  D-Fructose 1,6-bisphosphate => D-Fructose 6-phosphate. D-Fructose 1,6-bisphosphate + H2O <=> D-Fructose 6-phosphate + Orthophosphate (R00762, EC 3.1.3.11). Catalysed by fructose-1,6-bisphosphatase II: glpX (KJK29_12210).
  D-Fructose 6-phosphate <=> D-Fructose 1,6-bisphosphate. Diphosphate + D-Fructose 6-phosphate <=> Orthophosphate + D-Fructose 1,6-bisphosphate (R00764, EC 2.7.1.90). Catalysed by ATP-dependent phosphofructokinase / diphosphate-dependent phosphofructokinase: KJK29_10650, KJK29_28310, KJK29_33395.
  D-Fructose 1,6-bisphosphate <=> D-Glyceraldehyde 3-phosphate. D-Fructose 1,6-bisphosphate <=> Glycerone phosphate + D-Glyceraldehyde 3-phosphate (R01068, EC 4.1.2.13). Catalysed by fructose-bisphosphate aldolase, class II: fbaA (KJK29_16905), KJK29_35790.
  D-Glyceraldehyde 3-phosphate <=> Glycerone phosphate (R01015, EC 5.3.1.1). Catalysed by triosephosphate isomerase (TIM): tpiA (KJK29_29370).
  D-Fructose 1-phosphate <=> Glycerone phosphate + D-Glyceraldehyde (R02568, EC 4.1.2.13). Catalysed by fructose-bisphosphate aldolase, class II: fbaA, KJK29_35790.
  D-Fructose 1-phosphate => D-Fructose 1,6-bisphosphate. ATP + D-Fructose 1-phosphate <=> ADP + D-Fructose 1,6-bisphosphate (R13203, EC 2.7.1.56). Catalysed by 1-phosphofructokinase: pfkB (KJK29_21970).
  D-Fructose => D-Fructose 1-phosphate. Protein N(pi)-phospho-L-histidine + D-Fructose <=> Protein histidine + D-Fructose 1-phosphate (R03232, EC 2.7.1.202). Catalysed by fructose PTS system EIIBC or EIIC component: KJK29_21975.
  D-Mannose => D-Mannose 6-phosphate. Protein N(pi)-phospho-L-histidine + D-Mannose <=> Protein histidine + D-Mannose 6-phosphate (R02630, EC 2.7.1.191). Catalysed by mannose PTS system EIIBCA component: KJK29_22905.
  GDP-mannose => GDP-D-mannuronate. GDP-mannose + H2O + 2 NAD+ <=> GDP-D-mannuronate + 2 NADH + 2 H+ (R00880, EC 1.1.1.132). Catalysed by GDP-mannose 6-dehydrogenase: KJK29_33180.
  1,4-beta-D-Mannan => D-Mannose. 1,4-beta-D-Mannan + (n-1) H2O <=> n D-Mannose (R01332, EC 3.2.1.78). Catalysed by mannan endo-1,4-beta-mannosidase: KJK29_35640.
  L-Rhamnose <=> L-Rhamnulose (R02437, EC 5.3.1.14). Catalysed by L-rhamnose isomerase / sugar isomerase: rhaI (KJK29_02145).
  L-Rhamnulose => L-Rhamnulose 1-phosphate. ATP + L-Rhamnulose <=> ADP + L-Rhamnulose 1-phosphate (R03014, EC 2.7.1.5). Catalysed by rhamnulokinase: KJK29_02155.
  alpha-D-Glucose <=> D-Fructose (R00878, EC 5.3.1.5). Catalysed by xylose isomerase: xylA (KJK29_33530).
  D-Sorbitol => alpha-D-Glucose. D-Sorbitol + Oxygen <=> alpha-D-Glucose + Hydrogen peroxide (R11620, EC 1.1.3.41). Catalysed by alditol oxidase: KJK29_06485.
  L-Fuculose 1-phosphate => (S)-Lactaldehyde + Glycerone phosphate. L-Fuculose 1-phosphate <=> Glycerone phosphate + (S)-Lactaldehyde (R02262, EC 4.1.2.17). Catalysed by L-fuculose-phosphate aldolase: KJK29_29980.
  D-Allose 6-phosphate <=> D-Allulose 6-phosphate (R09030, EC 5.3.1.6). Catalysed by ribose 5-phosphate isomerase B: KJK29_25170, KJK29_33335.
  L-Fucose => L-Fucono-1,5-lactone. L-Fucose + NAD+ <=> L-Fucono-1,5-lactone + NADH + H+ (R08926, EC 1.1.1.122). Catalysed by D-threo-aldose 1-dehydrogenase: KJK29_03300.
  L-Fucono-1,5-lactone => L-Fuconate. L-Fucono-1,5-lactone + H2O <=> L-Fuconate (R10689, EC 3.1.1.120). Catalysed by L-fucono-1,5-lactonase: KJK29_03290.
  L-Fuconate => 2-Dehydro-3-deoxy-L-fuconate. L-Fuconate <=> 2-Dehydro-3-deoxy-L-fuconate + H2O (R03688, EC 4.2.1.68). Catalysed by L-fuconate dehydratase: KJK29_03310.
  D-Mannitol 1-phosphate <=> Mannitol. D-Mannitol 1-phosphate + H2O <=> Mannitol + Orthophosphate (R02167, EC 3.1.3.22). Catalysed by mannitol-1-/sugar-/sorbitol-6-phosphatase: KJK29_26955, KJK29_31540.

Modules complete in this genome:
  GDP-Man biosynthesis, Fru-6P => GDP-Man (M01000)
